One subsystem of EMBL GEMs Belliella pelovolcani DSM 46698, a genome-scale metabolic model of Belliella pelovolcani DSM 46698: 3 reactions and 3 genes.
The model file names no subsystems; reactions are grouped by the subsystem or pathway that their identifiers have in BiGG, VMH, KEGG or MetaCyc, so a group may be only a fragment of its pathway.

- FMN + H2O -> Phosphate + Riboflavin in the cytosol. ACP1 FMN (EC 3.1.3.2), encoded by WP_076500816.1.
- GTP + 3 H2O -> Formate + 2 H+ + Diphosphate + 2 5 Diamino 6 hydroxy 4 5 phosphoribosylamino pyrimidine in the cytosol. GTP cyclohydrolase II, encoded by WP_076500818.1.
- H+ + H2O + 2 5 Diamino 6 hydroxy 4 5 phosphoribosylamino pyrimidine -> 5-Amino-6-(5'-phosphoribosylamino)uracil + Ammonium in the cytosol. Diaminohydroxyphosphoribosylaminopyrimidine deaminase, encoded by WP_076497640.1.

Subsystem: Riboflavin metabolism